dTDP-L-rhamnose biosynthesis II

Organism: Zea mays CML277
Source: MaizeGDB_E2P2_CML277 E2P2 pathway table (computationally predicted pathway/genome database)

Reaction steps:
1. dTTP + α-D-glucopyranose 1-phosphate + H+ => dTDP-α-D-glucose + diphosphate (EC 2.7.7.24; DTDPGLUCOSEPP-RXN)
   no enzyme is linked to this step in the database
2. dTDP-α-D-glucose => H2O + dTDP-4-dehydro-6-deoxy-α-D-glucopyranose (EC 4.2.1.46; DTDPGLUCDEHYDRAT-RXN)
   enzyme: dTDP-glucose 4,6-dehydratase, encoded by Zm00024ab266590
3. H+ + dTDP-4-dehydro-6-deoxy-α-D-glucopyranose + NADPH => dTDP-β-L-rhamnose + NADP+ (RXN-5461)
   no enzyme is linked to this step in the database

Genes (1): Zm00024ab266590

Identifier: PWY-3221
Pathway class: dTDP-L-Rhamnose-Biosynthesis
Evidence in the reference record: computational, experimental
References: PMID 15020741, 11554483

Summary (from the reference record of this pathway):
General Information: L-Rhamnose is a component of the plant cell wall pectic polysaccharides rhamnogalacturonan I and rhamnogalacturonan II and is also present in diverse secondary metabolites incliding anthocyanins, flavonoids and triterpenoids. Rhamnosyl transferases have been shown to utilize UDP-β-L-rhamnose as the donor substrate [PMID 1939145, 15020741], although in mung bean (Vigna radiata), both dTDP-β-L-Rhamnose and UDP-β-L-rhamnose were reported to act as sugar donors for the rhamnosylation of flavonoids [PMID 13864832]. In general UDP-D-glucose is used in plants rather than dTDP-D-glucose as a precursor in the de novo synthesis of L-rhamnose. Pathway Characteristics: Compared to the bacterial biosynthesis pathway of dTDP-L-rhamnose from dTDP-D-glucose which involves three enzymes (dehydratase, epimerase and reductase, see dTDP-L-rhamnose biosynthesis I in MetaCyc), its plant homologue only has two steps, the latter two enzymatic activities (epimerase and reductase) being performed by one unique enzyme, NRS/ER [PMID 15020741]. To date the existence of a dTDP-D-glucose-4,6-dehydratase has not been experimentally proven in plants.
